L-isoleucine biosynthesis in Cephaloticoccus capnophilus

Class: Amino-acid biosynthesis. Proteins placed by automatic annotation (unreviewed entries).

Sub-pathway: 2-oxobutanoate from L-threonine
Step 1 of 1: threonine ammonia-lyase (EC 4.3.1.19). Genes: ilvA (AXK12_00050, A0A139SMX6)
  L-threonine = 2-oxobutanoate + NH4(+) [RHEA:22108]

Sub-pathway: L-isoleucine from 2-oxobutanoate
Step 1 of 4: acetolactate synthase (EC 2.2.1.6). Genes: AXK12_03465 (A0A139SP96), AXK12_01135 (A0A139ST96)
  2 pyruvate + H(+) = (2S)-2-acetolactate + CO2 [RHEA:25249]
Step 2 of 4: ketol-acid reductoisomerase (NADP(+)) (EC 1.1.1.86); ketol-acid reductoisomerase [NAD(P)(+)] (EC 1.1.1.383). Genes: ilvC (AXK12_01140, A0A139ST71)
  (2R)-2,3-dihydroxy-3-methylbutanoate + NADP(+) = (2S)-2-acetolactate + NADPH + H(+) [RHEA:22068]
  (2R,3R)-2,3-dihydroxy-3-methylpentanoate + NADP(+) = (S)-2-ethyl-2-hydroxy-3-oxobutanoate + NADPH + H(+) [RHEA:13493]
Step 3 of 4: dihydroxy-acid dehydratase (EC 4.2.1.9). Genes: ilvD (AXK12_01480, A0A139ST52)
  (2R)-2,3-dihydroxy-3-methylbutanoate = 3-methyl-2-oxobutanoate + H2O [RHEA:24809]
  (2R,3R)-2,3-dihydroxy-3-methylpentanoate = (S)-3-methyl-2-oxopentanoate + H2O [RHEA:27694]
Step 4 of 4: branched-chain-amino-acid transaminase (EC 2.6.1.42). Genes: ilvE (AXK12_01115, A0A139ST91)
  L-leucine + 2-oxoglutarate = 4-methyl-2-oxopentanoate + L-glutamate [RHEA:18321]
  L-valine + 2-oxoglutarate = 3-methyl-2-oxobutanoate + L-glutamate [RHEA:24813]
  L-isoleucine + 2-oxoglutarate = (S)-3-methyl-2-oxopentanoate + L-glutamate [RHEA:24801]
